Organism: Terrimicrobium sacchariphilum. Proteins placed by automatic annotation (unreviewed entries).

Sub-pathway: L-homocysteine from S-adenosyl-L-homocysteine
Step 1 of 1: adenosylhomocysteinase (EC 3.13.2.1). Genes: ahcY (TSACC_2100, A0A146G4J5)
  S-adenosyl-L-homocysteine + H2O = L-homocysteine + adenosine [RHEA:21708]

Pathway: L-homocysteine biosynthesis (amino-acid biosynthesis) in Terrimicrobium sacchariphilum.
